Phospholipid metabolism in Peribacillus simplex

Class: Lipid metabolism. Proteins placed by automatic annotation (unreviewed entries).

Member: acyl phosphate:glycerol-3-phosphate acyltransferase (EC 2.3.1.275). Genes: plsY (AS888_16275, A0A125QSA8)
  an acyl phosphate + sn-glycerol 3-phosphate = a 1-acyl-sn-glycero-3-phosphate + phosphate [RHEA:34075]
Member: phosphate acyltransferase (EC 2.3.1.274). Genes: plsX (AS888_10730, A0A109MRM4)
  a fatty acyl-[ACP] + phosphate = an acyl phosphate + holo-[ACP] [RHEA:42292]
